Protoporphyrin-IX biosynthesis in Shewanella hanedai

Class: Porphyrin-containing compound metabolism. Proteins placed by automatic annotation (unreviewed entries).

Sub-pathway: 5-aminolevulinate from L-glutamyl-tRNA(Glu)
Step 1 of 2: glutamyl-tRNA reductase (EC 1.2.1.70). Genes: hemA (FN961_11410, A0A553JP00)
  (S)-4-amino-5-oxopentanoate + tRNA(Glu) + NADP(+) = L-glutamyl-tRNA(Glu) + NADPH + H(+) [RHEA:12344]
Step 2 of 2: glutamate-1-semialdehyde 2,1-aminomutase (EC 5.4.3.8). Genes: hemL (FN961_20375, A0A553JJ63)
  (S)-4-amino-5-oxopentanoate = 5-aminolevulinate [RHEA:14265]

Sub-pathway: coproporphyrinogen-III from 5-aminolevulinate
Step 1 of 4: porphobilinogen synthase (EC 4.2.1.24). Genes: hemB (FN961_00085, A0A553JUE6)
  2 5-aminolevulinate = porphobilinogen + 2 H2O + H(+) [RHEA:24064]
Step 2 of 4: hydroxymethylbilane synthase (EC 2.5.1.61). Genes: hemC (FN961_24965, A0A553JE84)
  4 porphobilinogen + H2O = hydroxymethylbilane + 4 NH4(+) [RHEA:13185]
Step 3 of 4: uroporphyrinogen-III synthase (EC 4.2.1.75). Genes: FN961_24960 (A0A553JE62)
  hydroxymethylbilane = uroporphyrinogen III + H2O [RHEA:18965]
Step 4 of 4: uroporphyrinogen decarboxylase (EC 4.1.1.37). Genes: hemE (FN961_22070, A0A553JIC8)
  uroporphyrinogen III + 4 H(+) = coproporphyrinogen III + 4 CO2 [RHEA:19865]

Sub-pathway: protoporphyrinogen-IX from coproporphyrinogen-III (AdoMet route)
Step 1 of 1: coproporphyrinogen dehydrogenase (EC 1.3.98.3). Genes: hemN (FN961_09770, A0A553JQF4)
  coproporphyrinogen III + 2 S-adenosyl-L-methionine = protoporphyrinogen IX + 2 5'-deoxyadenosine + 2 L-methionine + 2 CO2 [RHEA:15425]

Sub-pathway: protoporphyrinogen-IX from coproporphyrinogen-III (O2 route)
Step 1 of 1: coproporphyrinogen oxidase (EC 1.3.3.3). Genes: hemF (FN961_17205, A0A553JL64)
  coproporphyrinogen III + O2 + 2 H(+) = protoporphyrinogen IX + 2 CO2 + 2 H2O [RHEA:18257]

Sub-pathway: protoporphyrin-IX from protoporphyrinogen-IX
Step 1 of 1: protoporphyrinogen IX dehydrogenase (quinone) (EC 1.3.5.3). Genes: hemG (FN961_01590, A0A553JV62)
  protoporphyrinogen IX + 3 a ubiquinone = protoporphyrin IX + 3 a ubiquinol [RHEA:63936]
  protoporphyrinogen IX + 3 a menaquinone = protoporphyrin IX + 3 a menaquinol [RHEA:27409]
  protoporphyrinogen IX + 3 a quinone = protoporphyrin IX + 3 a quinol [RHEA:65032]
Step 1 of 1: protoporphyrinogen IX dehydrogenase (quinone) (EC 1.3.5.3). Genes: hemG (FN961_17120, A0A553JL46)
  protoporphyrinogen IX + 3 a quinone = protoporphyrin IX + 3 a quinol [RHEA:65032]
  protoporphyrinogen IX + 3 a menaquinone = protoporphyrin IX + 3 a menaquinol [RHEA:27409]
  protoporphyrinogen IX + 3 a ubiquinone = protoporphyrin IX + 3 a ubiquinol [RHEA:63936]
Step 1 of 1: protoporphyrinogen IX dehydrogenase (quinone) (EC 1.3.5.3). Genes: hemG (FN961_17130, A0A553JL69)
  protoporphyrinogen IX + 3 a quinone = protoporphyrin IX + 3 a quinol [RHEA:65032]
  protoporphyrinogen IX + 3 a ubiquinone = protoporphyrin IX + 3 a ubiquinol [RHEA:63936]
  protoporphyrinogen IX + 3 a menaquinone = protoporphyrin IX + 3 a menaquinol [RHEA:27409]
